L-homocysteine biosynthesis in Bacteroides reticulotermitis

Class: Amino-acid biosynthesis. Proteins placed by automatic annotation (unreviewed entries).

Sub-pathway: L-homocysteine from S-adenosyl-L-homocysteine
Step 1 of 1: adenosylhomocysteinase (EC 3.13.2.1). Genes: ahcY (GGR06_002110, A0A840D0I1)
  S-adenosyl-L-homocysteine + H2O = L-homocysteine + adenosine [RHEA:21708]
